# ADIPOQ
Organism: Homo sapiens
Evidence: text mining, prediction, high-throughput screens or automatic expansion of pathway diagrams; not curated as such by hand
Identifier: Q15848
Protein name: Adiponectin

Text-mined or predicted regulation:
1. CEBPG (CCAAT/enhancer-binding protein gamma) induces transcription of ADIPOQ [ExTRI; PMID 10598019, 15504955, 15850785]
2. TFAP2A (Transcription factor AP-2-alpha) induces transcription of ADIPOQ [ExTRI; PMID 15764598, 21345437, 23381555]
3. CEBPB (CCAAT/enhancer-binding protein beta) induces transcription of ADIPOQ [ExTRI; PMID 15850785, 15919796]
4. DDIT3 (DNA damage-inducible transcript 3 protein) represses transcription of ADIPOQ [GEREDB; PMID 17395738, 17395745]
5. DDIT3 (DDIT3 upstream open reading frame protein) represses transcription of ADIPOQ [GEREDB; PMID 17395738, 17395745]
6. MAF (Transcription factor Maf) induces transcription of ADIPOQ [ExTRI; PMID 17897790, 9566892]
7. ATF1 (Cyclic AMP-dependent transcription factor ATF-1) induces transcription of ADIPOQ [GEREDB; PMID 17071615]
8. CEBPD (CCAAT/enhancer-binding protein delta) induces transcription of ADIPOQ [ExTRI; PMID 15919796]
9. ESR1 (Estrogen receptor) induces transcription of ADIPOQ [ExTRI; PMID 20484463]
10. ESR2 (Estrogen receptor beta) induces transcription of ADIPOQ [ExTRI; PMID 18584035]
11. ETS2 (Protein C-ets-2) induces transcription of ADIPOQ [ExTRI; PMID 14507917]
12. ID3 (DNA-binding protein inhibitor ID-3) induces transcription of ADIPOQ [ExTRI; PMID 18669923]
13. MYB (Transcriptional activator Myb) induces transcription of ADIPOQ [ExTRI; PMID 9786929]
14. NCOA2 (Nuclear receptor coactivator 2) induces transcription of ADIPOQ [ExTRI; PMID 18584035]
15. NFYA (Nuclear transcription factor Y subunit alpha) induces transcription of ADIPOQ [ExTRI; PMID 16954217]
16. NR3C2 (Mineralocorticoid receptor) induces transcription of ADIPOQ [GEREDB; PMID 18427128]
17. NRF1 (Nuclear respiratory factor 1) induces transcription of ADIPOQ [GEREDB; PMID 17827403]
18. PITX2 (Pituitary homeobox 2) induces transcription of ADIPOQ [ExTRI; PMID 19074982]
19. PREB (Guanine nucleotide-exchange factor SEC12) induces transcription of ADIPOQ [ExTRI; PMID 19382911]
20. SNAI1 (Zinc finger protein SNAI1) induces transcription of ADIPOQ [ExTRI; PMID 22595290]
21. SP3 (Transcription factor Sp3) induces transcription of ADIPOQ [ExTRI; PMID 12378384]
22. TCF3 (Transcription factor E2-alpha) induces transcription of ADIPOQ [ExTRI; PMID 18669923]
23. TP53 (Cellular tumor antigen p53) induces transcription of ADIPOQ [ExTRI; PMID 20484463]
24. ZFHX3 (Zinc finger homeobox protein 3) induces transcription of ADIPOQ [ExTRI; PMID 10623580]
25. Transcription factors without a cited paper, each regulates transcription of ADIPOQ: AR [ARACNe-GTEx, RegNetwork, TRED, DoRothEA confidence D]; ATF4, ZNF584, ZNF589 [ReMap, DoRothEA confidence D]; CTCF, ETS1, FOS, GATA2, STAT1, TAL1, TFAP2C [PAZAR, DoRothEA confidence D]; FOXA1 [ENCODE-proximal, PAZAR, DoRothEA confidence D]